Protoheme biosynthesis in Capra hircus

Class: Porphyrin-containing compound metabolism. Proteins placed by automatic annotation (unreviewed entries).

Sub-pathway: protoheme from protoporphyrin-IX
Step 1 of 1: protoporphyrin ferrochelatase (EC 4.98.1.1). Genes: FECH (A0A452EST6)
  heme b + 2 H(+) = protoporphyrin IX + Fe(2+) [RHEA:22584]
